# Sesquiterpenoid and triterpenoid biosynthesis - Colletotrichum higginsianum
KEGG pathway chig00909
Organism: Colletotrichum higginsianum (Eukaryotes > Fungi > Ascomycetes > Sordariomycetes)
Derived from the reference map by orthology, which does not show that the pathway is active here.
Class: Metabolism > Metabolism of terpenoids and polyketides

Sesquiterpenoids (C15 terpenoids) are a group of terpenoids consisting of three isoprene units. They are derive from farnesyl diphosphate (FPP) and can be cyclized to produce various skeletal structures. Sesquiterpenoid biosynthesis begins with the loss of diphosphate from FPP under the action of sesquiterpene synthesis enzymes, generating an allylic cation that is highly susceptible to intramolecular attacks. Cyclization of the farnesyl cation may take place onto either of the remaining double bonds with the result that 6-, 10-, or 11-membered rings may be formed. Many sesquiterpenoids have been isolated from plants, fungi, marine organisms, and Streptomyces species. This map shows a few examples of acyclic and cyclic sesquiterpenoids.

[Reactions]
- trans,trans-Farnesyl diphosphate => Presqualene diphosphate. 2 trans,trans-Farnesyl diphosphate <=> Diphosphate + Presqualene diphosphate (R00702, EC 2.5.1.21). Catalysed by farnesyl-diphosphate farnesyltransferase: CH63R_06219.
- Presqualene diphosphate => Squalene. Presqualene diphosphate + NADPH + H+ <=> Diphosphate + Squalene + NADP+ (R02872, EC 2.5.1.21). Catalysed by farnesyl-diphosphate farnesyltransferase: CH63R_06219.
- Squalene => (S)-2,3-Epoxysqualene. Squalene + Oxygen + [Reduced NADPH---hemoprotein reductase] <=> (S)-2,3-Epoxysqualene + [Oxidized NADPH---hemoprotein reductase] + H2O (R02874, EC 1.14.14.17). Catalysed by squalene monooxygenase: CH63R_04644.
- Squalene <=> Diploptene (R07322, EC 5.4.99.17). Catalysed by squalene-hopene/tetraprenyl-beta-curcumene cyclase: CH63R_11561.
- Squalene => Diplopterol. Squalene + H2O <=> Diplopterol (R07323, EC 4.2.1.129). Catalysed by squalene-hopene/tetraprenyl-beta-curcumene cyclase: CH63R_11561.
- trans,trans-Farnesyl diphosphate => Aristolochene. trans,trans-Farnesyl diphosphate <=> Aristolochene + Diphosphate (R02307, EC 4.2.3.9). Catalysed by aristolochene synthase: CH63R_06527.

[Compounds on the reference map, across all species]
trans,trans-Farnesyl diphosphate; Squalene; (S)-2,3-Epoxysqualene; (2E,6E)-Farnesol; Pentalenene; Trichodiene; Aristolochene; (2Z,6E)-Farnesol; Presqualene diphosphate; 2-trans,6-trans-Farnesal; PR-toxin; Nivalenol; Tetrahymanol; Diplopterol; Diploptene; delta-Cadinene; Gossypol; alpha-Amyrin; beta-Amyrin; Lupeol; Taraxerol; Costunolide; Capsidiol; beta-Caryophyllene; alpha-Farnesene; beta-Farnesene; Germacrene B; Humulene; Longifolene; Nerolidol; beta-Selinene; Solavetivone; Vetispiradiene; Amorpha-4,11-diene; (+)-Germacrene A; (-)-Germacrene D; (1E,4S,5E,7R)-Germacra-1(10),5-dien-11-ol; (+)-epi-Isozizaene; Geosmin; (S)-beta-Bisabolene; gamma-Bisabolene; gamma-Humulene; (+)-Valencene; (5S)-Albaflavenol; Albaflavenone; (5R)-Albaflavenol; 8-epi-Cedrol; Germacra-1(10),4,11(13)-trien-12-ol; Germacrene A acid; 5-Epiaristolochene; Solavetivol; 24-Hydroxy-beta-amyrin; (+)-alpha-Santalene; (+)-alpha-Barbatene; (+)-delta-Selinene; (3R,6E)-Nerolidol; Germacrene C; (E)-gamma-Bisabolene; (E)-alpha-Bisabolene; (S)-beta-Macrocarpene; cis-Muurola-3,5-diene; Patchoulol; Isomultiflorenol; Cucurbitadienol; Protostadienol; Arabidiol; Dammarenediol-II; Thalianol; Germanicol; Dammara-20,24-diene; Camelliol C; Lupan-3beta,20-diol; (+)-beta-Chamigrene; Parkeol; Pentalen-13-al; (+)-beta-Caryophyllene; (+)-Caryolan-1-ol; 7-epi-alpha-Selinene; 5-epi-alpha-Selinene; Avermitilol; Achilleol B; alpha-seco-Amyrin; Marneral; beta-seco-Amyrin; Tirucalla-7,24-dien-3beta-ol; Baruol; (E)-2-epi-beta-Caryophyllene; (+)-epi-alpha-Bisabolol; (+)-Thujopsene

[Related pathways]
- Steroid biosynthesis; Terpenoid backbone biosynthesis
